A KEGG organism pathway
Organism: Candidatus Bostrichicola ureolyticus (Prokaryotes > Bacteria > Bacteroidota > Bostrichicola)
Derived from the reference map by orthology, which does not show that the pathway is active here.
Only part of this genome's gene assignments is listed here.

## Genes
- rho (NHG04_00290): transcription termination factor Rho [K03628]
- groL (NHG04_01065): chaperonin GroEL [K04077; EC 5.6.1.7]

This pathway is RNA degradation - Candidatus Bostrichicola ureolyticus.
KEGG pathway bus03018
Class: Genetic Information Processing > Folding, sorting and degradation
